A KEGG organism pathway
Organism: Rouxiella chamberiensis (Prokaryotes > Bacteria > Enterobacteria > Rouxiella)
The steps and any description are KEGG's general ones. This genome's genes are matched to them by orthology.

Reaction sequence 1
1. UDP-glucose <=> UDP-alpha-D-galactose (R00291, EC 5.1.3.2). Catalysed by UDP-glucose 4-epimerase: galE (O1V66_11980).
2. UDP-alpha-D-galactose <=> UDP-alpha-D-galactofuranose (R00505, EC 5.4.99.9). Catalysed by UDP-galactopyranose mutase: glf (O1V66_18090).

Reaction sequence 2 (genes listed for only part of it)
1. D-Fructose 6-phosphate => D-Glucosamine 6-phosphate. L-Glutamine + D-Fructose 6-phosphate <=> L-Glutamate + D-Glucosamine 6-phosphate (R00768, EC 2.6.1.16). Catalysed by glutamine---fructose-6-phosphate transaminase (isomerizing): glmS (O1V66_17265).
2. D-Glucosamine 6-phosphate <=> alpha-D-Glucosamine 1-phosphate. alpha-D-Glucosamine 1-phosphate <=> D-Glucosamine 6-phosphate (R02060, EC 5.4.2.10). Catalysed by phosphoglucosamine mutase: glmM (O1V66_19600).
3. alpha-D-Glucosamine 1-phosphate => N-Acetyl-alpha-D-glucosamine 1-phosphate. Reaction R05332. No gene is listed for this step.
4. N-Acetyl-alpha-D-glucosamine 1-phosphate => UDP-N-acetyl-alpha-D-glucosamine. Reaction R00416. No gene is listed for this step.
5. UDP-N-acetyl-alpha-D-glucosamine => UDP-N-acetyl-3-(1-carboxyvinyl)-D-glucosamine. Phosphoenolpyruvate + UDP-N-acetyl-alpha-D-glucosamine <=> UDP-N-acetyl-3-(1-carboxyvinyl)-D-glucosamine + Orthophosphate (R00660, EC 2.5.1.7). Catalysed by UDP-N-acetylglucosamine 1-carboxyvinyltransferase: murA (O1V66_15150).
6. UDP-N-acetyl-3-(1-carboxyvinyl)-D-glucosamine => UDP-N-acetylmuramate. UDP-N-acetylmuramate + NAD+ <=> UDP-N-acetyl-3-(1-carboxyvinyl)-D-glucosamine + NADH + H+ (R03191, EC 1.3.1.98). Catalysed by UDP-N-acetylmuramate dehydrogenase: murB (O1V66_15935). Alternatively: UDP-N-acetylmuramate + NADP+ <=> UDP-N-acetyl-3-(1-carboxyvinyl)-D-glucosamine + NADPH + H+ (R03192, EC 1.3.1.98). Catalysed by UDP-N-acetylmuramate dehydrogenase: murB.

Reaction sequence 3 (genes listed for only part of it)
1. alpha-D-Glucose => alpha-D-Glucose 6-phosphate. ATP + alpha-D-Glucose <=> ADP + alpha-D-Glucose 6-phosphate (R01786, EC 2.7.1.2). Catalysed by glucokinase: glk (O1V66_01375).
2. alpha-D-Glucose 6-phosphate <=> D-Glucose 1-phosphate. Reaction R00959. No gene is listed for this step.
3. D-Glucose 1-phosphate <=> UDP-glucose. UTP + D-Glucose 1-phosphate <=> Diphosphate + UDP-glucose (R00289, EC 2.7.7.9). Catalysed by UTP--glucose-1-phosphate uridylyltransferase: galU (O1V66_05860).

Reaction sequence 4 (genes listed for only part of it)
1. D-Fructose 6-phosphate <=> D-Mannose 6-phosphate. D-Mannose 6-phosphate <=> D-Fructose 6-phosphate (R00772, EC 5.3.1.8). Catalysed by mannose-6-phosphate isomerase: manA (O1V66_06750).
2. D-Mannose 6-phosphate <=> D-Mannose 1-phosphate. Reaction R01818. No gene is listed for this step.
3. D-Mannose 1-phosphate <=> GDP-mannose. GTP + D-Mannose 1-phosphate <=> Diphosphate + GDP-mannose (R00885, EC 2.7.7.13). Catalysed by mannose-1-phosphate guanylyltransferase: O1V66_05865.

Further reactions
N-Acetyl-D-glucosamine => N-Acetyl-D-glucosamine 6-phosphate. ATP + N-Acetyl-D-glucosamine <=> ADP + N-Acetyl-D-glucosamine 6-phosphate (R01201, EC 2.7.1.59). Catalysed by N-acetylglucosamine kinase: O1V66_03555.
alpha-D-Galactose 1-phosphate <=> UDP-alpha-D-galactose. UDP-glucose + alpha-D-Galactose 1-phosphate <=> D-Glucose 1-phosphate + UDP-alpha-D-galactose (R00955, EC 2.7.7.12). Catalysed by UDPglucose--hexose-1-phosphate uridylyltransferase: galT (O1V66_11985).
UDP-glucuronate <=> UDP-D-galacturonate (R01385, EC 5.1.3.6). Catalysed by UDP-glucuronate 4-epimerase: O1V66_09445.
UDP-N-acetyl-alpha-D-glucosamine <=> UDP-N-acetyl-D-mannosamine (R00420, EC 5.1.3.14). Catalysed by UDP-N-acetylglucosamine 2-epimerase (non-hydrolysing): wecB (O1V66_16390).
N-Acetyl-D-glucosamine 6-phosphate => D-Glucosamine 6-phosphate. N-Acetyl-D-glucosamine 6-phosphate + H2O <=> D-Glucosamine 6-phosphate + Acetate (R02059, EC 3.5.1.25). Catalysed by N-acetylglucosamine-6-phosphate deacetylase: nagA (O1V66_12300).
N-Acetyl-D-glucosamine => N-Acetyl-D-glucosamine 6-phosphate. Protein N(pi)-phospho-L-histidine + N-Acetyl-D-glucosamine <=> Protein histidine + N-Acetyl-D-glucosamine 6-phosphate (R05199, EC 2.7.1.193). Catalysed by sugar PTS system EIIA component: crr (O1V66_01185); N-acetylglucosamine PTS system EIICBA or EIICB component: nagE (O1V66_12290).
Chitobiose => N-Acetyl-D-glucosamine. Chitobiose + H2O <=> 2 N-Acetyl-D-glucosamine (R00022, EC 3.2.1.52). Catalysed by beta-N-acetylhexosaminidase: nagZ (O1V66_10430).
N-Acetylmuramic acid 6-phosphate <=> N-Acetyl-D-glucosamine 6-phosphate. (R)-Lactate + N-Acetyl-D-glucosamine 6-phosphate <=> N-Acetylmuramic acid 6-phosphate + H2O (R08555, EC 4.2.1.126). Catalysed by N-acetylmuramic acid 6-phosphate etherase: murQ (O1V66_13320).
N-Acetylmuramate => N-Acetylmuramic acid 6-phosphate. N-Acetylmuramate + Protein N(pi)-phospho-L-histidine <=> N-Acetylmuramic acid 6-phosphate + Protein histidine (R08559, EC 2.7.1.192). Catalysed by sugar PTS system EIIA component: crr.
alpha-D-Glucose 6-phosphate <=> beta-D-Fructose 6-phosphate (R02740, EC 5.3.1.9). Catalysed by glucose-6-phosphate isomerase: pgi (O1V66_15695).
alpha-D-Glucose 6-phosphate <=> D-Fructose 6-phosphate (R13199, EC 5.3.1.9). Catalysed by glucose-6-phosphate isomerase: pgi.
UDP-L-arabinose <=> UDP-L-arabinofuranose (R09009, EC 5.4.99.9). Catalysed by UDP-galactopyranose mutase: glf.
D-Mannose => D-Mannose 6-phosphate. Protein N(pi)-phospho-L-histidine + D-Mannose <=> Protein histidine + D-Mannose 6-phosphate (R02630, EC 2.7.1.191). Catalysed by mannose PTS system EIIAB component: manX (O1V66_10230); mannose PTS system EIIC component: O1V66_10235; mannose PTS system EIID component: O1V66_10240.
D-Fructose => D-Fructose 6-phosphate. ATP + D-Fructose <=> ADP + D-Fructose 6-phosphate (R00760, EC 2.7.1.4). Catalysed by fructokinase: mak (O1V66_13205).
D-Glucose => alpha-D-Glucose 6-phosphate. Protein N(pi)-phospho-L-histidine + D-Glucose <=> Protein histidine + alpha-D-Glucose 6-phosphate (R02738, EC 2.7.1.199). Catalysed by sugar PTS system EIIA component: crr; glucose PTS system EIICB or EIICBA component: ptsG (O1V66_10460); maltose/glucose PTS system EIICB component: O1V66_21270.

Other genes on the map
wecC (O1V66_16385): UDP-N-acetyl-D-mannosamine dehydrogenase [K02472; EC 1.1.1.336]
arnA (O1V66_09895): bifunctional UDP-4-amino-4-deoxy-L-arabinose formyltransferase/UDP-glucuronic acid oxidase ArnA [K10011; EC 2.1.2.13, 1.1.1.305]
arnB (O1V66_09905): UDP-4-amino-4-deoxy-L-arabinose aminotransferase [K07806; EC 2.6.1.87]
arnC (O1V66_09900): undecaprenyl-phosphate 4-deoxy-4-formamido-L-arabinose transferase [K10012; EC 2.4.2.53]
arnD (O1V66_09890): 4-deoxy-4-formamido-L-arabinose-phosphoundecaprenol deformylase [K13014; EC 3.5.1.-]
gmd (O1V66_05905): GDP-mannose 4,6-dehydratase [K01711; EC 4.2.1.47]
O1V66_05910: GDP-mannose 4,6-dehydratase [K22252; EC 1.1.1.135]

Name of this pathway: Amino sugar and nucleotide sugar metabolism - Rouxiella chamberiensis
KEGG pathway rcb00520
Class: Metabolism > Glycan biosynthesis and metabolism

Modules complete in this genome
UDP-Galf biosynthesis, UDP-Glc => UDP-Galf (M01004)
